# Protein modification > phosphorylation > protein aspartate phosphatase superfamily

Organism: Anthoceros agrestis
Source: MapMan bin assignment (PLAZA 5.0)

Protein modification > phosphorylation > protein aspartate phosphatase superfamily > FCP phosphatase families (20):
- AagrBONN_evm.TU.Sc2ySwM_117.53__53__54
- AagrBONN_evm.TU.Sc2ySwM_344.3649
- AagrBONN_evm.TU.Sc2ySwM_226.1
- AagrBONN_evm.TU.Sc2ySwM_306.1
- AagrBONN_evm.TU.Sc2ySwM_344.4541
- AagrBONN_evm.TU.Sc2ySwM_306.9
- AagrBONN_evm.TU.Sc2ySwM_362.2239
- AagrBONN_evm.TU.Sc2ySwM_362.2934
- AagrBONN_evm.TU.Sc2ySwM_368.1617
- AagrBONN_evm.TU.Sc2ySwM_228.5787
- AagrBONN_evm.TU.Sc2ySwM_138.2
- AagrBONN_evm.TU.Sc2ySwM_306.3
- AagrBONN_evm.TU.Sc2ySwM_241.1
- AagrBONN_evm.TU.Sc2ySwM_228.5788
- AagrBONN_evm.TU.Sc2ySwM_362.2244
- AagrBONN_evm.TU.Sc2ySwM_296.2
- AagrBONN_evm.TU.Sc2ySwM_240.2
- AagrBONN_evm.TU.Sc2ySwM_368.3195
- AagrBONN_evm.TU.Sc2ySwM_117.2948
- AagrBONN_evm.TU.Sc2ySwM_362.1138

Protein modification > phosphorylation > protein aspartate phosphatase superfamily > phosphatase (EYA) (1):
AagrBONN_evm.TU.Sc2ySwM_117.2263

Identifier: 18.4.26
Parent bin: Protein modification > phosphorylation
Child terms with annotated genes: Protein modification > phosphorylation > protein aspartate phosphatase superfamily > FCP phosphatase families (20); Protein modification > phosphorylation > protein aspartate phosphatase superfamily > phosphatase (EYA) (1)
